Glycerolipid metabolism - Mycobacteroides sp. PCS013
KEGG pathway myy00561
Organism: Mycobacteroides sp. PCS013
Derived from the reference map by orthology, which does not show that the pathway is active here.
Only part of this genome's gene assignments is listed here.
Class: Metabolism > Lipid metabolism

Reactions
- Glycerol => sn-Glycerol 3-phosphate. ATP + Glycerol <=> ADP + sn-Glycerol 3-phosphate (R00847, EC 2.7.1.30). Catalysed by glycerol kinase: glpK (RHO23_22915).
